LPS core biosynthesis in Fulvimarina pelagi HTCC2506

Class: Bacterial outer membrane biogenesis. Proteins placed by automatic annotation (unreviewed entries).

Member: lipid IVA 3-deoxy-D-manno-octulosonic acid transferase (EC 2.4.99.12). Genes: FP2506_14919 (Q0G3U6)
  lipid IVA (E. coli) + CMP-3-deoxy-beta-D-manno-octulosonate = alpha-Kdo-(2->6)-lipid IVA (E. coli) + CMP + H(+) [RHEA:28066]
